Pathway: Riboflavin metabolism - Eucyclogobius newberryi (tidewater goby)
KEGG pathway eny00740
Organism: Eucyclogobius newberryi (tidewater goby) (Eukaryotes > Animals > Fishes > other Teleostei)
Genes are placed on KEGG's reference pathway by orthology. The organism may not use every step.
Class: Metabolism > Metabolism of cofactors and vitamins

[Reactions]
* Riboflavin => FMN. ATP + Riboflavin <=> ADP + FMN (R00549, EC 2.7.1.26). Catalysed by riboflavin kinase: rfk (140347593).
* FMN => FAD. ATP + FMN <=> Diphosphate + FAD (R00161, EC 2.7.7.2). Catalysed by FAD synthetase: flad1 (140374676).
* FMN => Riboflavin. FMN + H2O <=> Riboflavin + Orthophosphate (R00548, EC 3.1.3.2). Catalysed by tartrate-resistant acid phosphatase type 5: acp5b (140364843), acp5a (140377448); lysosomal acid phosphatase: acp2 (140377492).
* Riboflavin => Reduced riboflavin. Reduced riboflavin + NADP+ <=> Riboflavin + NADPH + H+ (R05707, EC 1.5.1.30). Catalysed by biliverdin reductase / flavin reductase: blvrb (140373236).
* FAD => FMN. FAD + H2O <=> AMP + FMN (R00160, EC 3.6.1.9). Catalysed by ectonucleotide pyrophosphatase/phosphodiesterase family member 1/3: enpp1 (140355878), 140362235.
* FAD => FADH2. FAD + NADPH + H+ <=> FADH2 + NADP+ (R09520, EC 1.5.1.30). Catalysed by biliverdin reductase / flavin reductase: blvrb.
